Reactions without an EC number in the metabolic network bigg_iCHOv1 of Cricetulus griseus (Chinese hamster) (Cricetulus barabensis griseus) (part 8 of 10)

- Beta-N-acetylhexosaminidase, lysosomal (AHEXASEly): De-Fuc, reducing GlcNAc removed, de-Sia, de-Gal form of PA6 (w/o peptide linkage) + 2 H2O => (a-D-mannosyl)2-b-D-mannosyl-N-acetylglucosamine + 2 N-acetyl-D-glucosamine [lysosome]. Genes: (LOC100756663 and Hexa) or (LOC100766960 and Hexa) or (Hexa and I79_015800) or LOC100756663 or LOC100766960 or Hexa or I79_015800
- Hydrolysis of Alanylalanine (ALAALACNc): D-alanyl-D-alanine + H2O => 2 L-alanine [cytoplasm]
- Long-Chain-Aldehyde Dehydrogenase (RE3076X): NADH + 2 H(+) + 2,6,10,14-tetramethylpentadecanoate <=> NAD(+) + 2,6,10,14-tetramethylpentadecanal + H2O [peroxisome]
- Aldehyde dehydrogenase (pristanal, NAD) (ALDD21): NAD(+) + 2,6,10,14-tetramethylpentadecanal + H2O => NADH + 2 H(+) + 2,6,10,14-tetramethylpentadecanoate [cytoplasm]. Genes: LOC100757658
- Aldose reductase (acetol) (ALR3): NADPH + hydroxyacetone => (S)-propane-1,2-diol + NADP(+) [cytoplasm]. Genes: Akr1b1 or Akr1a1 or H671_2g6290
- Alpha-methylacyl-CoA racemase (reductase) (AMACR2p): 2 (25R)-3alpha,7alpha-dihydroxy-5beta-cholestan-26-oyl-CoA + O2 => 2 (24E)-3alpha,7alpha-dihydroxy-5beta-cholest-24-en-26-oyl-CoA + 2 H2O [peroxisome]. Genes: Acox2
- Alpha-amylase, extracellular (strch1 -> strch2) (AMY1e): Starch, structure 1 (1,6-{7[1,4-Glc], 4[1,4-Glc]}) + 8 H2O => 8 D-glucose + Starch, structure 2 (1,6-{2[1,4-Glc], [1,4-Glc]}) [extracellular region]. Genes: LOC100766318 or LOC100767001
- Alpha-amylase, extracellular (glygn2 -> glygn4) (AMY2e): Glycogen, structure 2 (glycogenin-1,6-{7[1,4-Glc], 4[1,4-Glc]}) + 8 H2O => Glycogen, structure 4 (glycogenin-1,6-{2[1,4-Glc], [1,4-Glc]}) + 8 D-glucose [extracellular region]. Genes: LOC100766318 or LOC100767001
- PPD2CSPp (PPD2CSPp): 6-amino-2-oxohexanoate => Delta(1)-piperideine-2-carboxylate + H2O [peroxisome]
- Apocarboxylase formation (APOCF): apocarboxylase (no Lys residue) + L-lysine => Apocarboxylase (Lys residue) + H2O [cytoplasm]
- Apocarboxylase formation, mitochondrial (APOCFm): apocarboxylase (no Lys residue) + L-lysine => Apocarboxylase (Lys residue) + H2O [mitochondrion]
- Proteolysis of apoC-Lys-btn (APOC_LYS_BTNP): [propionyl-CoA:carbon-dioxide ligase (ADP-forming)] + H2O => apocarboxylase (no Lys residue) + biocytin [cytoplasm]
- Proteolysis of apoC-Lys-btn, mitochondrial (APOC_LYS_BTNPm): [propionyl-CoA:carbon-dioxide ligase (ADP-forming)] + H2O => apocarboxylase (no Lys residue) + biocytin [mitochondrion]
- Arylsulfatase A (ARSA_cho): Sulfatide galactocerebroside + H2O => D-galactosyl-N-acylsphingosine + sulfate [lysosome]. Genes: Arsa
- R group artificial flux (ARTFR11_cho): hexadecanoyl-CoA => R group 1 Coenzyme A [cytoplasm]
- R group to palmitate conversion (ARTPLM1/ARTPLM2/ARTPLM3): hexadecanoyl-CoA <=> Rtotalcoa c [cytoplasm]
- R group to palmitate conversion (ARTPLM1m/ARTPLM2m/ARTPLM3m): hexadecanoyl-CoA <=> Rtotalcoa c [mitochondrion]
- Alpha-mannosidase, lysosomal (A_MANASEly): (a-D-mannosyl)2-b-D-mannosyl-N-acetylglucosamine + 2 H2O => 2 D-mannose + alpha-D-Manp-(1->4)-beta-D-GlcpNAc [lysosome]. Genes: Man2b1
- Alpha-mannosidase (A_MANASE): (a-D-mannosyl)2-b-D-mannosyl-N-acetylglucosamine + 2 H2O => 2 D-mannose + alpha-D-Manp-(1->4)-beta-D-GlcpNAc [cytoplasm]. Genes: Man2c1
- Beta-1,3-galactosyltransferase 4 (B3GALT41g_cho): UDP-alpha-D-galactose + GA2 => UDP + Gibberellin A1(1-) [Golgi apparatus]. Genes: B3galt4
- UDP-GlcNAc:betaGal beta-1,3-N-acetylglucosaminyltransferase 1 (B3GNT11g_cho): UDP-N-acetyl-alpha-D-glucosamine + Lactoneotetraosylceramide => UDP + nLc5Cer [Golgi apparatus]. Genes: B3gnt2
- UDP-GlcNAc:betaGal beta-1,3-N-acetylglucosaminyltransferase 1 (B3GNT12g_cho): UDP-N-acetyl-alpha-D-glucosamine + I-antigen => UDP + nLc7Cer [Golgi apparatus]. Genes: B3gnt2
- UDP-GlcNAc:betaGal beta-1,3-N-acetylglucosaminyltransferase 3, Golgi apparatus (B3GNT311g_cho): UDP-alpha-D-galactose + (Gal)2 (GalNAc)1 (Glc)1 (GlcNAc)1 (LFuc)1 (Cer)1 => UDP + (Gal)3 (GalNAc)1 (Glc)1 (GlcNAc)1 (LFuc)1 (Cer)1 [Golgi apparatus]. Genes: B3galt4
- UDP-GlcNAc:betaGal beta-1,3-N-acetylglucosaminyltransferase 3, Golgi apparatus (B3GNT312g_cho): UDP-alpha-D-galactose + nLc5Cer => UDP + I-antigen [Golgi apparatus]. Genes: B4galt1 or B4galt3 or I79_017266
- UDP-GlcNAc:betaGal beta-1,3-N-acetylglucosaminyltransferase 3, Golgi apparatus (B3GNT313g_cho): UDP-alpha-D-galactose + (Gal)3 (GalNAc)1 (Glc)1 (GlcNAc)2 (LFuc)1 (Cer)1 => UDP + (Gal)4 (GalNAc)1 (Glc)1 (GlcNAc)2 (LFuc)1 (Cer)1 [Golgi apparatus]. Genes: B3galt4
- UDP-GlcNAc:betaGal beta-1,3-N-acetylglucosaminyltransferase 3, Golgi apparatus (B3GNT314g_cho): UDP-alpha-D-galactose + (Gal)3 (Glc)1 (GlcNAc)3 (Cer)1 => UDP + I-antigen [Golgi apparatus]. Genes: B3galt5 or B3galt2 or B3galt1
- UDP-GlcNAc:betaGal beta-1,3-N-acetylglucosaminyltransferase 3, Golgi apparatus (B3GNT34g_cho): UDP-N-acetyl-alpha-D-glucosamine + Galactosylgloboside => UDP + GlcNAc-Gal globoside [Golgi apparatus]. Genes: LOC100760161 or LOC100764057 or Gcnt3
- UDP-GlcNAc:betaGal beta-1,3-N-acetylglucosaminyltransferase 3, Golgi apparatus (B3GNT35g_cho): UDP-alpha-D-galactose + GlcNAc-Gal globoside => UDP + Gal-GlcNAc-Gal globoside [Golgi apparatus]. Genes: B4galt1 or B4galt3 or I79_009297 or I79_017266
- UDP-GlcNAc:betaGal beta-1,3-N-acetylglucosaminyltransferase 3, Golgi apparatus (B3GNT37g_cho): UDP-alpha-D-galactose + GM2alpha => UDP + GM1alpha [Golgi apparatus]. Genes: B3galt4
- UDP-GlcNAc:betaGal beta-1,3-N-acetylglucosaminyltransferase 3, Golgi apparatus (B3GNT38g_cho): UDP-alpha-D-galactose + D-galactosyl-N-acylsphingosine => UDP + Digalactosylceramide [Golgi apparatus]. Genes: B3gnt3
- RE2666 (RE2666C): UDP-alpha-D-galactose + D-galactosyl-N-acylsphingosine => UDP + Digalactosylceramide [cytoplasm]
- UDP-GlcNAc:betaGal beta-1,3-N-acetylglucosaminyltransferase 5 (B3GNT51g_cho): UDP-N-acetyl-alpha-D-glucosamine + Galactosyl glucosyl ceramide => UDP + N-acetyl-beta-D-glucosaminyl-(1->3)-beta-D-galactosyl-(1->4)-beta-D-glucosylceramide [Golgi apparatus]. Genes: B3gnt5
- GDPmannose:chitobiosyldiphosphodolichol beta-D-mannosyltransferase (CHO) (BDMT_cho): GDP-alpha-D-mannose + N,N'-Diacetylchitobiosyldiphosphodolichol => GDP + Beta D Mannosyldiacetylchitobiosyldiphosphodolichol [cytoplasm]. Genes: Alg1
- Binding of betaglucans with glycocholate in the intestinal lumen, reducing serum cholsterol levels. (BGLUGCHe): glycocholate + Beta-glucans => Beta glucan-glycocholate complex [extracellular region]
- Binding of betaglucans with taurocholate in the intestinal lumen, reducing serum cholsterol levels. (BGLUTCHLe): taurocholate + Beta-glucans => Beta glucan-taurocholic acid complex [extracellular region]
- Binding of betaglucans with taurodeoxycholate in the intestinal lumen, reducing serum cholsterol levels. (BGLUTDECHOe): taurodeoxycholate + Beta-glucans => Beta glucan-taurodeoxycholic acid complex [extracellular region]
- B mannosyltransferase, endoplasmic reticulum (BMTer): (mannosyl),(phosphoethanolaminyl)-mannosyl-glucosylaminyl-acylphosphatidylinositol (B) + Dolichyl phosphate D mannose => (dimannosyl),(phosphoethanolaminyl)-mannosyl-glucosylaminyl-acylphosphatidylinositol (H6) + Dolichol phosphate [endoplasmic reticulum]. Genes: Pigb
- Beta-mannosidase, lysosomal (B_MANNASEly): alpha-D-Manp-(1->4)-beta-D-GlcpNAc + H2O => D-mannose + N-acetyl-D-glucosamine [lysosome]. Genes: Manba or LOC103159932
- Production of sebacoyl carnitine (SEBCOACROT): (R)-carnitine + H(+) + decanedioyl-CoA <=> CoA + O-sebacoylcarnitine [peroxisome]
- Production of sebacoylcarnitine (C10DCc): (R)-carnitine + H(+) + decanedioyl-CoA <=> CoA + O-sebacoylcarnitine [cytoplasm]
- Production of 3-OHdecanoylcarnitinec (C10OHc): (R)-carnitine + (3S)-hydroxydecanoyl-CoA <=> CoA + 3-hydroxydecanoylcarnitine [cytoplasm]
- Production of 3-OHdodecanoylcarnitinec (C12OHc): (R)-carnitine + (3S)-3-hydroxydodecanoyl-CoA <=> CoA + 3-hydroxydodecanoylcarnitine [cytoplasm]
- Production of 3-hydroxytetradecanoylcarnitine (C14OHc): (R)-carnitine + (3S)-hydroxytetradecanoyl-CoA <=> CoA + 3-hydroxytetradecanoylcarnitine [cytoplasm]
- Carnitine O-palmitoyltransferase (C161CPT12): (2E)-hexadecenoyl-CoA + (R)-carnitine <=> CoA + (2E)-hexadecenoylcarnitine [cytoplasm]. Genes: Cpt1a or Cpt1c or Cpt1b
- C161 transport into the mitochondria (C161CPT22): CoA + (2E)-hexadecenoylcarnitine => (2E)-hexadecenoyl-CoA + (R)-carnitine [mitochondrion]. Genes: Cpt2
- Production of 3-hydroxyhexadecanoylcarnitinec (C16OHc): (R)-carnitine + (3R)-hydroxyhexadecanoyl-CoA <=> CoA + 3-hydroxyhexadecanoylcarnitine [cytoplasm]
- Carnitine octadecenoyl transferase (C181CPT1): (R)-carnitine + (9Z)-octadecenoyl-CoA <=> CoA + Octadecenoyl carnitine [cytoplasm]. Genes: Cpt1a or Cpt1c or Cpt1b
- Carnitine octadecenoyl transferase (C181CPT2): CoA + Octadecenoyl carnitine => (R)-carnitine + (9Z)-octadecenoyl-CoA [mitochondrion]. Genes: Cpt2
- Carnitine C22:6 transferase (C226CPT1): (4Z,7Z,10Z,13Z,16Z,19Z)-docosahexaenoyl-CoA + (R)-carnitine <=> CoA + Cervonyl carnitine [cytoplasm]. Genes: Cpt1a or Cpt1c or Cpt1b
- C226 transport into the mitochondria (C226CPT2): CoA + Cervonyl carnitine => (4Z,7Z,10Z,13Z,16Z,19Z)-docosahexaenoyl-CoA + (R)-carnitine [mitochondrion]. Genes: Cpt2
- Production of 3-hydroxybytyryl carnitinec (C4OHc): (R)-carnitine + (3R)-3-hydroxybutanoyl-CoA <=> CoA + 3-hydroxybutyrylcarnitine [cytoplasm]
- C-4 methyl sterol oxidase (C4STMO2Pr): NADP(+) + 3-dehydro-4alpha-methylzymosterol + O2 => NADPH + CO2 + H(+) + zymosterone [endoplasmic reticulum]. Genes: Nsdhl
- C-4 methyl sterol oxidase (C4STMO2r): NAD(+) + 3-dehydro-4alpha-methylzymosterol + O2 => NADH + CO2 + H(+) + zymosterone [endoplasmic reticulum]. Genes: Nsdhl or I79_006016
- Production of tiglylcarnitine (C51CPT1): (R)-carnitine + (2E)-2-methylbut-2-enoyl-CoA <=> CoA + O-tiglylcarnitine [cytoplasm]
- Beta oxidation of fatty acid (C81_5ZCPTx): (R)-carnitine + C8:1 fatty acyl-coa, derived from C18:3 => CoA + C8:1fatty acyl-carnitine, derived from C18:3 [peroxisome]. Genes: Crot or Crat
- C8:1 (from C18:3) transport into the mitochondria (C81_5ZCPT2m): CoA + C8:1fatty acyl-carnitine, derived from C18:3 => (R)-carnitine + C8:1 fatty acyl-coa, derived from C18:3 [mitochondrion]. Genes: Cpt2
- Production of suberyl carnitine (SUBERCROT): octanedioyl-CoA + (R)-carnitine <=> CoA + O-octanedioylcarnitine [peroxisome]
- Production of suberylcarnitine (C8DCc): octanedioyl-CoA + (R)-carnitine <=> CoA + O-octanedioylcarnitine [cytoplasm]
- Carbamoyl phosphate phosphotransferase, endoplasmic reticulum (CBPPer): D-glucose + carbamoyl phosphate + H(+) => D-glucose 6-phosphate + CO2 + NH4(+) [endoplasmic reticulum]. Genes: G6pc2 or G6pc3 or G6pc1
- Phosphatidate cytidylyltransferase (CDS_cho): CTP + Phosphatidate(2-) => diphosphate + CDP-diacylglycerol(2-) [cytoplasm]. Genes: Cds2
- Phosphatidate cytidylyltransferase (CDSm_cho): CTP + Phosphatidate(2-) => diphosphate + CDP-diacylglycerol(2-) [mitochondrion]. Genes: Cds2
- Choline phosphotransferase (CEPTC_cho): CDP-choline + Diglyceride => CMP + Phosphatidylcholine [cytoplasm]. Genes: Chpt1 or Cept1
- Ethanolamine phosphotransferase (CEPTE_cho): CDP-ethanolamine + Diglyceride => CMP + Phosphatidylethanolamine [cytoplasm]. Genes: Cept1 or Selenoi
- Cholesterol 25-hydroxylase (CH25H): cholesterol + NADPH + H(+) + O2 => NADP(+) + 25-hydroxycholesterol + H2O [endoplasmic reticulum]. Genes: Ch25h
- Chitinase, extracellular (CHTNASEe): beta-tri-N-acetylchitotriose + 2 H2O => 3 N-acetyl-D-glucosamine [extracellular region]. Genes: LOC100760661
- CHTNASE (CHTNASE): beta-tri-N-acetylchitotriose + 2 H2O => 3 N-acetyl-D-glucosamine [cytoplasm]. Genes: Chit1 or LOC100760661
- Carnitine O-palmitoyltransferase (CLPNDCPT1): (7Z,10Z,13Z,16Z,19Z)-docosapentaenoyl-CoA + (R)-carnitine <=> CoA + (4E,7E,10E,13E,16E,19E)-docosahexaenoylcarnitine [cytoplasm]. Genes: Cpt1a or Cpt1c or Cpt1b
- Carnitine transferase (CLPNDCPT2): CoA + (4E,7E,10E,13E,16E,19E)-docosahexaenoylcarnitine => (7Z,10Z,13Z,16Z,19Z)-docosapentaenoyl-CoA + (R)-carnitine [mitochondrion]. Genes: Cpt2
- Methyltransferase COQ3 (COQ3m): S-adenosyl-L-methionine + 3-demethylubiquinone-10 => S-adenosyl-L-homocysteine + ubiquinone-10 + H(+) [mitochondrion]. Genes: Coq3
- Ubiquinone biosynthesis methyltransferase COQ5 (COQ5m): S-adenosyl-L-methionine + 2-methoxy-6-all-trans-decaprenyl-1,4-benzoquinone => S-adenosyl-L-homocysteine + H(+) + 2-methoxy-5-methyl-6-all-trans-decaprenyl-1,4-benzoquinone [mitochondrion]
- Ubiquinone biosynthesis monooxgenase COQ6 (COQ6m): 2-methoxy-6-(all-trans-decaprenyl)phenol + O2 => 2-methoxy-6-all-trans-decaprenyl-1,4-benzoquinone + H2O [mitochondrion]. Genes: Coq6
- Ubiquinone biosynthesis COQ7 (COQ7m): NADPH + H(+) + O2 + 2-methoxy-5-methyl-6-all-trans-decaprenyl-1,4-benzoquinone => NADP(+) + 3-demethylubiquinone-10 + H2O [mitochondrion]. Genes: Coq7
- Core 5 alpha-GalNAc-transferase, Golgi apparatus (CORE5GTg): UDP-N-acetyl-alpha-D-galactosamine + N-Acetyl-alpha-D-galactosaminyl-polypeptide => UDP + Core5 [Golgi apparatus]
- Core 6 beta-GlcNAc-transferase A, Golgi apparatus (CORE6GTg): UDP-N-acetyl-alpha-D-glucosamine + N-Acetyl-alpha-D-galactosaminyl-polypeptide => UDP + core 6 [Golgi apparatus]. Genes: Gcnt1
- Core 7 alpha-GalNAc-transferase, Golgi apparatus (CORE7GTg): UDP-N-acetyl-alpha-D-galactosamine + N-Acetyl-alpha-D-galactosaminyl-polypeptide => UDP + Core7 [Golgi apparatus]
- N-acetylgalactosamine 3-alpha-galactosyltransferase, Golgi apparatus (CORE8GTg): UDP-alpha-D-galactose + N-Acetyl-alpha-D-galactosaminyl-polypeptide => UDP + Core8 [Golgi apparatus]
- Adenylate kinase (CPK1): 2 CDP <=> CMP + CTP [cytoplasm]. Genes: Cmpk1
- Cytidylate kinase (CMP,CTP),nuclear (CYTK6n): 2 CDP <=> CMP + CTP [nucleus]. Genes: Cmpk1
- Creatinine synthase (CRTNsyn_cho): N-phosphocreatine => creatinine + phosphate [cytoplasm]. Genes: s0001
- Chondroitin sulfate A proteoglycan protease, lysosome (endosome) (CSAPASEly): Chondroitin sulfate A (GalNAc4S-GlcA) proteoglycan + H2O => Protein serine + Chondroitin sulfate A (GalNAc4S-GlcA), free chain [lysosome]
- Chondroitin sulfate B proteoglycan protease, lysosome (endosome) (CSBPASEly): Chondroitin sulfate B / dermatan sulfate (IdoA2S-GalNAc4S) proteoglycan + H2O => Protein serine + Chondroitin sulfate B / dermatan sulfate (IdoA2S-GalNAc4S), free chain [lysosome]
- Chondroitin sulfate C proteoglycan protease, lysosome (endosome) (CSCPASEly): Chondroitin sulfate C (GalNAc6S-GlcA) proteoglycan + H2O => Protein serine + Chondroitin sulfate C (GalNAc6S-GlcA), free chain [lysosome]
- Chondroitin sulfate D proteoglycan protease, lysosome (endosome) (CSDPASEly): Chondroitin sulfate D (GlcNAc6S-GlcA2S) proteoglycan + H2O => Protein serine + Chondroitin sulfate D (GlcNAc6S-GlcA2S), free chain [lysosome]
- Chondroitin sulfate E proteoglycan protease, lysosome (endosome) (CSEPASEly): Chondroitin sulfate E (GalNAc4,6diS-GlcA) proteoglycan + H2O => Protein serine + Chondroitin sulfate E (GalNAc4,6diS-GlcA), free chain [lysosome]
- Cytidylate kinase (CMP,dGTP) (CYTK10): CDP + dGDP <=> CMP + dGTP [cytoplasm]. Genes: Cmpk1
- Cytidylate kinase (CMP,dGTP),nuclear (CYTK10n): CDP + dGDP <=> CMP + dGTP [nucleus]. Genes: Cmpk1
- Cytidylate kinase (dCMP,dGTP) (CYTK11): dCMP + dGTP <=> dCDP + dGDP [cytoplasm]. Genes: Cmpk1
- Cytidylate kinase (dCMP,dGTP),nuclear (CYTK11n): dCMP + dGTP <=> dCDP + dGDP [nucleus]. Genes: Cmpk1
- Cytidylate kinase (dCMP,dCTP) (CYTK12): dCMP + dCTP <=> 2 dCDP [cytoplasm]. Genes: Cmpk1
- Cytidylate kinase (dCMP,dCTP),nuclear (CYTK12n): dCMP + dCTP <=> 2 dCDP [nucleus]. Genes: Cmpk1
- Cytidylate kinase (dCMP,dATP) (CYTK13): dCMP + dATP <=> dCDP + dADP [cytoplasm]. Genes: Cmpk1
- Cytidylate kinase (dCMP,dATP),nuclear (CYTK13n): dCMP + dATP <=> dCDP + dADP [nucleus]. Genes: Cmpk1
- Cytidylate kinase (dCMP,UTP) (CYTK14): UTP + dCMP <=> UDP + dCDP [cytoplasm]. Genes: Cmpk1
- Cytidylate kinase (dCMP,CTP),nuclear (CYTK14n): UTP + dCMP <=> UDP + dCDP [nucleus]. Genes: Cmpk1
- Adenylate kinase (CYTK2_1): CDP + dCDP <=> CTP + dCMP [cytoplasm]. Genes: Cmpk1
- Cytidylate kinase (dCMP,CTP),nuclear (CYTK3n): CDP + dCDP <=> CTP + dCMP [nucleus]. Genes: Cmpk1
- Cytidylate kinase (CMP)(GTP) (CYTK3): CDP + GDP <=> CMP + GTP [cytoplasm]. Genes: Ak9 or Cmpk1 or Ak7 or Ak5 or Ak8
- Cytidylate kinase (CMP),nuclear (CYTK5n): CDP + GDP <=> CMP + GTP [nucleus]. Genes: Ak9 or Cmpk1 or Ak5 or Ak8
- Cytidylate kinase (dCMP)(GTP) (CYTK4): GDP + dCDP <=> GTP + dCMP [cytoplasm]. Genes: Cmpk1 or Ak7 or Ak5 or Ak8
- Cytidylate kinase (dCMP,GTP),nuclear (CYTK4n): GDP + dCDP <=> GTP + dCMP [nucleus]. Genes: Cmpk1 or Ak5 or Ak8
- Cytidylate kinase (CMP,UTP) (CYTK7): UTP + CMP <=> UDP + CDP [cytoplasm]. Genes: Cmpk1
- Cytidylate kinase (CMP,UTP),nuclear (CYTK7n): UTP + CMP <=> UDP + CDP [nucleus]. Genes: Cmpk1
- Cytidylate kinase (CMP,dATP) (CYTK8): CDP + dADP <=> CMP + dATP [cytoplasm]. Genes: Cmpk1
- Cytidylate kinase (CMP,dATP),nuclear (CYTK8n): CDP + dADP <=> CMP + dATP [nucleus]. Genes: Cmpk1
- Cytidylate kinase (CMP,dCTP) (CYTK9): CDP + dCDP <=> CMP + dCTP [cytoplasm]. Genes: Cmpk1
- Cytidylate kinase (CMP,dCTP),nuclear (CYTK9n): CDP + dCDP <=> CMP + dCTP [nucleus]. Genes: Cmpk1
- Deoxyadenylate kinase (GTP) (DADK3): GDP + dADP <=> GTP + dAMP [cytoplasm]. Genes: Cmpk1
- Diacylglycerol phosphate kinase (cho) (DAGK_cho): ADP + Phosphatidate(2-) <=> ATP + Diglyceride [cytoplasm]. Genes: Dgkz or Dgkb or Dgkg or Dgke or Dgkh or Dgka or Dgki or Dgkq or Dgkd
- Diacylglycerol phosphate kinase (cho) (DAGKn_cho): ADP + Phosphatidate(2-) <=> ATP + Diglyceride [nucleus]. Genes: Dgkz or Dgka or Dgki or Dgkq
- Carnitine O-palmitoyltransferase (DCSPTN1CPT1): (R)-carnitine + (4Z,7Z,10Z,13Z,16Z)-docosapentaenoyl-CoA <=> CoA + (4E,7E,10E,13E,16E)-docosapentaenoylcarnitine [cytoplasm]. Genes: Cpt1a or Cpt1c or Cpt1b
- Carnitine transferase (DCSPTN1CPT2): CoA + (4E,7E,10E,13E,16E)-docosapentaenoylcarnitine => (R)-carnitine + (4Z,7Z,10Z,13Z,16Z)-docosapentaenoyl-CoA [mitochondrion]. Genes: Cpt2
- Dehydrodolichol diphosphate phosphatase (CHO) (DEDOLP1): Dehydrodolichol diphosphate + H2O => Dehydrodolichol phosphate + phosphate [cytoplasm]
- Dehydrodolichol phosphate phosphatase (CHO) (DEDOLP2): Dehydrodolichol phosphate + H2O => Dehydrodolichol + phosphate [cytoplasm]
- Dehydrodolichol reductase (CHO) (DEDOLR): NADPH + Dehydrodolichol => NADP(+) + Dolichol [cytoplasm]
- Palmitoyl-CoA desaturase (n-C16:0CoA -> n-C16:1CoA) (DESAT16_2): hexadecanoyl-CoA + NADH + H(+) + O2 => (9Z)-hexadecenoyl-CoA + NAD(+) + 2 H2O [cytoplasm]. Genes: LOC100750890
- Fatty acyl-CoA desaturase (n-C18:2CoA -> n-C18:3CoA) (DESAT18_10): (9Z,12Z,15Z)-octadecatrienoyl-CoA + NADH + H(+) + O2 => (6Z,9Z,12Z,15Z)-octadecatetraenoyl-CoA + NAD(+) + 2 H2O [cytoplasm]. Genes: Fads2
- Stearoyl-CoA desaturase (n-C18:0CoA -> n-C18:1CoA) (DESAT18_3): octadecanoyl-CoA + NADH + H(+) + O2 => (9Z)-octadecenoyl-CoA + NAD(+) + 2 H2O [cytoplasm]. Genes: LOC100750890
- Stearoyl-CoA desaturase (n-C18:0CoA -> n-C18:1CoA) (DESAT18_4): octadecanoyl-CoA + NADH + 5 H(+) + O2 => NAD(+) + Vaccenyl coenzyme A + 2 H2O [cytoplasm]. Genes: LOC100750890
- Stearoyl-CoA desaturase (n-C18:0CoA -> n-C18:1CoA) (DESAT18_5): octadecanoyl-CoA + NADH + H(+) + O2 => (2E)-octadecenoyl-CoA + NAD(+) + 2 H2O [cytoplasm]. Genes: LOC100750890
- Fatty acyl-CoA desaturase (n-C20:3CoA -> n-C20:4CoA) (DESAT20_1): (8Z,11Z,14Z)-eicosatrienoyl-CoA + NADH + H(+) + O2 => (5Z,8Z,11Z,14Z)-eicosatetraenoyl-CoA + NAD(+) + 2 H2O [cytoplasm]. Genes: LOC100773095
- Fatty acyl-CoA desaturase (n-C20:4CoA -> n-C20:5CoA) (DESAT20_2): NADH + (8Z,11Z,14Z,17Z)-eicosatetraenoyl-CoA + H(+) + O2 => (5Z,8Z,11Z,14Z,17Z)-eicosapentaenoyl-CoA + NAD(+) + 2 H2O [cytoplasm]. Genes: LOC100773095
- Fatty acyl-CoA desaturase (n-C22:4CoA -> n-C22:5CoA) (DESAT22_1p): (7Z,10Z,13Z,16Z)-docosatetraenoyl-CoA + NADH + H(+) + O2 => (4Z,7Z,10Z,13Z,16Z)-docosapentaenoyl-CoA + NAD(+) + 2 H2O [peroxisome]
- Fatty acyl-CoA desaturase (n-C22:5CoA -> n-C22:6CoA) (DESAT22_2p): (7Z,10Z,13Z,16Z,19Z)-docosapentaenoyl-CoA + NADH + H(+) + O2 => (4Z,7Z,10Z,13Z,16Z,19Z)-docosahexaenoyl-CoA + NAD(+) + 2 H2O [peroxisome]
- Fatty acyl-CoA desaturase (n-C24:5CoA -> n-C24:6CoA) (DESAT24_1): (9Z,12Z,15Z,18Z,21Z)-tetracosapentaenoyl-CoA + NADH + H(+) + O2 => (6Z,9Z,12Z,15Z,18Z,21Z)-tetracosahexaenoyl-CoA + NAD(+) + 2 H2O [cytoplasm]. Genes: Fads2
- Deoxyguanylate kinase (dGMP:dATP) (mitochondrial) (DGK2m): dATP + dGMP <=> dGDP + dADP [mitochondrion]
- 24-dehydrocholesterol reductase [Precursor] (DHCR241r): FADH2 + 2 H(+) + zymosterol => FAD + 5alpha-cholest-8-en-3beta-ol [endoplasmic reticulum]. Genes: Dhcr24
- 24-dehydrocholesterol reductase [Precursor] (DHCR242r): FADH2 + 2 H(+) + 5alpha-cholesta-7,24-dien-3beta-ol => FAD + lathosterol [endoplasmic reticulum]. Genes: Dhcr24
- 24-dehydrocholesterol reductase [Precursor] (DHCR243r): FADH2 + 2 H(+) + desmosterol => cholesterol + FAD [endoplasmic reticulum]. Genes: Dhcr24
- Dihydroceramide desaturase (DHCRD1_cho): NADP(+) + Dihydroceramide => NADPH + N-acylsphingosine [cytoplasm]. Genes: Degs1 or Degs2
- Dihydroceramide desaturase (DHCRD2_cho): FAD + Dihydroceramide => FADH2 + N-acylsphingosine [cytoplasm]
- Dehydrodolichyl diphosphate synthase 1 (DHDDS): farnesyl diphosphate + 16 isopentenyl diphosphate => 16 diphosphate + Dehydrodolichol diphosphate [cytoplasm]. Genes: Dhdds
- Carnitine O-palmitoyltransferase (DLNLCGCPT1): (8Z,11Z,14Z)-eicosatrienoyl-CoA + (R)-carnitine <=> CoA + dihomo-gamma-linolenyl carnitine [cytoplasm]. Genes: Cpt1a or Cpt1c or Cpt1b
- Carnitine transferase (DLNLCGCPT2): CoA + dihomo-gamma-linolenyl carnitine => (8Z,11Z,14Z)-eicosatrienoyl-CoA + (R)-carnitine [mitochondrion]. Genes: Cpt2
- Dimethylarginine Dimethylaminohydrolase (DMARG): dimethylarginine + H2O <=> L-citrulline + dimethylamine [cytoplasm]. Genes: Ddah2 or Ddah1
- DNA (cytosine-5-)-methyltransferase, nucleus (DNAMTSEn): L-adenosylselenomethionine + DNA => L-adenosylselenohomocysteine + DNA 5-methylcytosine [nucleus]. Genes: LOC100751727 or Dnmt1 or Dnmt3a
- 2,3-dioxo-L-gulonate:hydrogen peroxide oxireductase (DOGULNO1): 2,3-dioxo-L-gulonate + H2O2 => L-threonate + 2 H(+) + oxalate [cytoplasm]
- 2,3-dioxo-L-gulonate:hydrogen peroxide oxireductase (DOGULNO2): 2,3-dioxo-L-gulonate + H2O => L-erythrulose + H(+) + oxalate [cytoplasm]
- Dolichyl-diphosphooligosaccharide:protein-L-asparagine oligopolysaccharidotransferase (CHO) (DOLASNTer): Protein asparagine + (alpha-D-Glucosyl)3-(alpha-D-mannosyl)8-beta-D-mannosyl-diacetylchitobiosyldiphosphodolichol => (alpha-D-Glucosyl)3-(alpha-D-mannosyl)8-beta-D-mannosyl-diacetylchitobiosyl-L-asparagine (protein) + Dolichyl diphosphate [endoplasmic reticulum]. Genes: Rpn2 and Ddost and Rpn1 and Dad1
- Dolichyl-beta-D-glucosyl-phosphate dolichylphosphohydrolase (CHO) (DOLGPP_er): Dolichyl beta-D-glucosyl phosphate + H2O => D-glucose + Dolichol phosphate [endoplasmic reticulum]
- Dolichyl-phosphate-glucose-glycolipid alpha-glucosyltransferase (CHO) (DOLPGT1er): Dolichyl beta-D-glucosyl phosphate + (alpha-D-Mannosyl)8-beta-D-mannosyl-diacetylchitobiosyldiphosphodolichol => alpha-D-glucosyl-(alpha-D-mannosyl)8-beta-D-mannosyldiacetylchitobiosyldiphosphodolichol + Dolichol phosphate [endoplasmic reticulum]. Genes: Alg6
- Dolichyl-phosphate-glucose-glycolipid alpha-glucosyltransferase (CHO) (DOLPGT2er): Dolichyl beta-D-glucosyl phosphate + alpha-D-glucosyl-(alpha-D-mannosyl)8-beta-D-mannosyldiacetylchitobiosyldiphosphodolichol => (alpha-D-glucosyl)2-(alpha-D-mannosyl)8-beta-D-mannosyldiacetylchitobiosyldiphosphodolichol + Dolichol phosphate [endoplasmic reticulum]. Genes: Alg8
- Dolichyl-phosphate-glucose-glycolipid alpha-glucosyltransferase (CHO) (DOLPGT3er): Dolichyl beta-D-glucosyl phosphate + (alpha-D-glucosyl)2-(alpha-D-mannosyl)8-beta-D-mannosyldiacetylchitobiosyldiphosphodolichol => (alpha-D-Glucosyl)3-(alpha-D-mannosyl)8-beta-D-mannosyl-diacetylchitobiosyldiphosphodolichol + Dolichol phosphate [endoplasmic reticulum]. Genes: LOC100753866
- Dolichol-phosphate phosphohydrolase, human (CHO) (DOLPH_er): Dolichol phosphate + H2O => Dolichol + phosphate [endoplasmic reticulum]
- Dolichyl-phosphate beta-D-mannosyltransferase (DOLPMT): GDP-alpha-D-mannose + Dolichol phosphate => GDP + Dolichyl phosphate D mannose [cytoplasm]. Genes: Dpm2 and Dpm1 and Dpm3
- Dolichyl-phosphate-mannose-glycolipid alpha-mannosyltransferase (CHO) (DOLPMT1er): Dolichyl phosphate D mannose + alpha D Mannosyl 4 beta D mannosyl diacetylchitobiosyldiphosphodolichol => (alpha-D-mannosyl)5-beta-D-mannosyldiacetylchitobiosyldiphosphodolichol + Dolichol phosphate [endoplasmic reticulum]. Genes: Alg3
- Dolichyl-phosphate-mannose-glycolipid alpha-mannosyltransferase (CHO) (DOLPMT2_er): (alpha-D-mannosyl)5-beta-D-mannosyldiacetylchitobiosyldiphosphodolichol + Dolichyl phosphate D mannose => (alpha-D-mannosyl)6-beta-D-mannosyl-diacetylchitobiosyldiphosphodolichol + Dolichol phosphate [endoplasmic reticulum]
- Dolichyl-phosphate-mannose-glycolipid alpha-mannosyltransferase (CHO) (DOLPMT3er): (alpha-D-mannosyl)6-beta-D-mannosyl-diacetylchitobiosyldiphosphodolichol + Dolichyl phosphate D mannose => (alpha-D-mannosyl)7-beta-D-mannosyl-diacetylchitobiosyldiphosphodolichol + Dolichol phosphate [endoplasmic reticulum]. Genes: Alg12
- Dolichyl-phosphate-mannose-glycolipid alpha-mannosyltransferase (CHO) (DOLPMT4_er): (alpha-D-mannosyl)7-beta-D-mannosyl-diacetylchitobiosyldiphosphodolichol + Dolichyl phosphate D mannose => Dolichol phosphate + (alpha-D-Mannosyl)8-beta-D-mannosyl-diacetylchitobiosyldiphosphodolichol [endoplasmic reticulum]
- L-dopachrome isomerase 1 (DOPACHRMISO): 2 leucodopachrome + O2 => 2 L-dopachrome + 2 H(+) + 2 H2O [cytoplasm]
- Dopaquinone isomerase 1 (DOPAQNISO1): leucodopachrome <=> L-dopaquinone [cytoplasm]
- L-erythro-4-Hydroxyglutamate:2-oxoglutarate aminotransferase 2, mitochondrial (EHGLAT2m): oxaloacetate + (4S)-4-hydroxy-L-glutamate => 4-hydroxy-2-oxoglutarate + L-aspartate [mitochondrion]. Genes: Got2
- Carnitine O-palmitoyltransferase (EICOSTETCPT1): (R)-carnitine + (8Z,11Z,14Z,17Z)-eicosatetraenoyl-CoA <=> CoA + Eicosatetranoyl carnitine [cytoplasm]. Genes: Cpt1a or Cpt1c or Cpt1b
- Carnitine transferase (EICOSTETCPT2): CoA + Eicosatetranoyl carnitine => (R)-carnitine + (8Z,11Z,14Z,17Z)-eicosatetraenoyl-CoA [mitochondrion]. Genes: Cpt2
- Carnitine O-palmitoyltransferase (ELAIDCPT1): (2E)-octadecenoyl-CoA + (R)-carnitine <=> CoA + (9E)-octadec-9-enoylcarnitine [cytoplasm]. Genes: Cpt1a or Cpt1c or Cpt1b
- Carnitine transferase (ELAIDCPT2): CoA + (9E)-octadec-9-enoylcarnitine => (2E)-octadecenoyl-CoA + (R)-carnitine [mitochondrion]. Genes: Cpt2
- Endo-beta-N-acetylglucosaminidase, lysosomal (ENGASEly): De-Fuc form of PA6 (w/o peptide linkage) + H2O => N-acetyl-D-glucosamine + De-Fuc, reducing GlcNAc removed form of PA6 (w/o peptide linkage) [lysosome]
- Endo-beta-N-acetylglucosaminidase (ENGASE): De-Fuc form of PA6 (w/o peptide linkage) + H2O => N-acetyl-D-glucosamine + De-Fuc, reducing GlcNAc removed form of PA6 (w/o peptide linkage) [cytoplasm]. Genes: Engase
- Endo-beta-N-acetylglucosaminidase, lysosomal (ENGASE2ly): N2m2nmasn (w/o peptide linkage) + H2O => N-acetyl-D-glucosamine + Reducing GlcNAc removed form of n2m2nmasn (w/o peptide) [lysosome]
- Endo-beta-N-acetylglucosaminidase (ENGASE2): N2m2nmasn (w/o peptide linkage) + H2O => N-acetyl-D-glucosamine + Reducing GlcNAc removed form of n2m2nmasn (w/o peptide) [cytoplasm]. Genes: Engase
- Endo-beta-N-acetylglucosaminidase, lysosomal (ENGASE3ly): Keratan sulfate I, degradation product 2 + H2O => Keratan sulfate I, degradation product 3 + N-acetyl-D-glucosamine [lysosome]
- Endomannosidase (glc1man-producing), Golgi apparatus (ENMAN1g): (alpha-D-Glucosyl)-(alpha-D-mannosyl)8-beta-D-mannosyl-diacetylchitobiosyl-L-asparagine (protein) + H2O => alpha-D-glucosyl-(1->3)-beta-D-mannose + (alpha-D-mannosyl)7-beta-D-mannosyl-diacetylchitobiosyl-L-asparagine, isoform A (protein) [Golgi apparatus]
- Endomannosidase (glc2man-producing), Golgi apparatus (ENMAN2g): (alpha-D-Glucosyl)2-(alpha-D-mannosyl)8-beta-D-mannosyl-diacetylchitobiosyl-L-asparagine (protein) + H2O => (2)[glucose-1,3]-mannose oligosaccharide + (alpha-D-mannosyl)7-beta-D-mannosyl-diacetylchitobiosyl-L-asparagine, isoform A (protein) [Golgi apparatus]
- Endomannosidase (glc3man-producing), Golgi apparatus (ENMAN3g): (alpha-D-Glucosyl)3-(alpha-D-mannosyl)8-beta-D-mannosyl-diacetylchitobiosyl-L-asparagine (protein) + H2O => Glucose-1,2-(2)[glucose-1,3]-mannose oligosaccharide + (alpha-D-mannosyl)7-beta-D-mannosyl-diacetylchitobiosyl-L-asparagine, isoform A (protein) [Golgi apparatus]
- Endomannosidase (m6masnC-producing), Golgi apparatus (ENMAN4g): Glucosyl-(alpha-D-mannosyl)7-beta-D-mannosyl-diacetylchitobiosyl-L-asparagine, isoform C (protein) + H2O => alpha-D-glucosyl-(1->3)-beta-D-mannose + (alpha-D-mannosyl)6-beta-D-mannosyl-diacetylchitobiosyl-L-asparagine (protein) [Golgi apparatus]
- Endomannosidase (m6masnB2-producing), Golgi apparatus (ENMAN5g): Glucosyl-(alpha-D-mannosyl)7-beta-D-mannosyl-diacetylchitobiosyl-L-asparagine, isoform B (protein) + H2O => alpha-D-glucosyl-(1->3)-beta-D-mannose + (alpha-D-mannosyl)6-beta-D-mannosyl-diacetylchitobiosyl-L-asparagine (protein) [Golgi apparatus]
- Endomannosidase (m5masnB1-producing), Golgi apparatus (ENMAN6g): Glucosyl-(alpha-D-mannosyl)6-beta-D-mannosyl-diacetylchitobiosyl-L-asparagine (protein) + H2O => alpha-D-glucosyl-(1->3)-beta-D-mannose + (alpha-D-mannosyl)5-beta-D-mannosyl-diacetylchitobiosyl-L-asparagine (protein) [Golgi apparatus]
- Epoxide hydrolase (EPOH): naphthalene 1,2-oxide + H2O => 1,2-dihydronaphthalene-1,2-diol [cytoplasm]. Genes: LOC100758590
- Electron transfer flavoprotein-ubiquinone oxidoreductase (ETFQO): Electron transfer flavoprotein reduced + ubiquinone-10 => ubiquinol-10 + Electron transfer flavoprotein oxidized [mitochondrion]. Genes: Etfdh
- Ethanol monooxygenase (ETOHMO): ethanol + NADPH + H(+) + O2 => NADP(+) + acetaldehyde + 2 H2O [cytoplasm]. Genes: LOC100765891
- F6T2g (F6T2g): GDP-L-fucose + (N-acetyl-D-glucosaminyl-(alpha-D-mannosyl)4-beta-D-mannosyl-diacetylchitobiosyl)-L-asparagine (protein) => GDP + Fnm4masn [Golgi apparatus]. Genes: Fut8
- F6T3g (F6T3g): GDP-L-fucose + (N-acetyl-D-glucosaminyl-(alpha-D-mannosyl)2-beta-D-mannosyl-diacetylchitobiosyl)-L-asparagine (protein) => GDP + Fnm2masn [Golgi apparatus]. Genes: Fut8
- F6T4g (F6T4g): GDP-L-fucose + ((N-acetyl-D-glucosaminyl)3-(alpha-D-mannosyl)2-beta-D-mannosyl-diacetylchitobiosyl)-L-asparagine (protein) => GDP + Fn3m2masn [Golgi apparatus]. Genes: Fut8
- F6T5g (F6T5g): GDP-L-fucose + ((N-acetyl-D-glucosaminyl)4-(alpha-D-mannosyl)2-beta-D-mannosyl-diacetylchitobiosyl)-L-asparagine (protein) => GDP + Fn4m2masn [Golgi apparatus]. Genes: Fut8
- F6T6g (F6T6g): GDP-L-fucose + N3rm2masn => GDP + Fn3rm2masn [Golgi apparatus]. Genes: Fut8
- Glycoprotein 6-alpha-L-fucosyltransferase (F6Tg): GDP-L-fucose + ((N-acetyl-D-glucosaminyl)2-(alpha-D-mannosyl)2-beta-D-mannosyl-diacetylchitobiosyl)-L-asparagine (protein) => GDP + N(4)-{N-acetyl-beta-D-glucosaminyl-(1->2)-alpha-D-mannosyl-(1->3)-[N-acetyl-beta-D-glucosaminyl-(1->2)-alpha-D-mannosyl-(1->6)]-beta-D-mannosyl-(1->4)-N-acetyl-beta-D-glucosaminyl-(1->4)-[alpha-L-fucosyl-(1->6)]-N-acetyl-beta-D-glucosaminyl}-L-asparagine [Golgi apparatus]. Genes: Fut8
- Fatty-acyl-ACP hydrolase (FA1821ACPH): Linoleoyl-[acyl-carrier protein] + H2O => (9Z,12Z)-octadecadienoate + acyl carrier protein [cytoplasm]. Genes: Fasn
- Fatty-acyl-ACP hydrolase (FA1822ACPH): Linoelaidic acid ACP (all trans) + H2O => linoelaidic acid + acyl carrier protein [cytoplasm]. Genes: Fasn
- Fatty acyl ACP hydrolase (FA182ACPH): Octadecynoyl ACP n C182ACP + H2O => (9Z,12Z)-octadecadienoate + acyl carrier protein [cytoplasm]. Genes: Fasn
- Fatty-acid--CoA ligase (FACOAL1812): CoA + ATP + 3 H(+) + vaccenic acid => diphosphate + AMP + Vaccenyl coenzyme A [cytoplasm]. Genes: Acsl1 or Acsl3 or Acsbg1 or Acsl4 or Acsl6 or Acsl5 or Slc27a1 or Slc27a3 or Slc27a6
- Fatty-acid--CoA ligase (FACOAL1813): CoA + (9E)-octadecenoate + ATP => (2E)-octadecenoyl-CoA + diphosphate + AMP [cytoplasm]. Genes: Acsl1 or Acsl3 or Acsbg1 or Acsl4 or Acsl6 or Acsl5 or Slc27a1 or Slc27a3 or Slc27a6
- Fatty-acid--CoA ligase (FACOAL1822): linoelaidic acid + CoA + ATP => diphosphate + AMP + H(+) + (9Z,12Z)-octadecadienoyl-CoA [cytoplasm]. Genes: Acsl1 or Acsl3 or Acsbg1 or Acsl4 or Acsl6 or Acsl5
- Fatty-acid--CoA ligase (FACOAL184): (6Z,9Z,12Z,15Z)-octadecatetraenoyl-CoA + diphosphate + AMP <=> CoA + ATP + (6Z,9Z,12Z,15Z)-octadecatetraenoate [cytoplasm]. Genes: Acsl1 or Acsl3 or Acsl4 or Acsl6 or Acsl5
- Fatty-acid--CoA ligase (FACOAL203): CoA + ATP + (8Z,11Z,14Z)-eicosatrienoate => (8Z,11Z,14Z)-eicosatrienoyl-CoA + diphosphate + AMP [cytoplasm]. Genes: Acsl1 or Acsl3 or Acsl4 or Acsl6 or Acsl5
- Fatty-acid--CoA ligase (FACOAL2042): CoA + ATP + all-cis-8,11,14,17-icosatetraenoic acid => diphosphate + (8Z,11Z,14Z,17Z)-eicosatetraenoyl-CoA + AMP + H(+) [cytoplasm]. Genes: Acsl1 or Acsl3 or Acsbg1 or Acsl4 or Acsl6 or Acsl5 or Slc27a6
- Fatty-acid--CoA ligase (FACOAL224): (7Z,10Z,13Z,16Z)-docosatetraenoate + CoA + ATP => (7Z,10Z,13Z,16Z)-docosatetraenoyl-CoA + diphosphate + AMP [cytoplasm]. Genes: Slc27a2 or Slc27a4 or Slc27a1 or Slc27a3 or Slc27a6 or Slc27a5
- Fatty-acid--CoA ligase (FACOAL2251): (4Z,7Z,10Z,13Z,16Z)-docosapentaenoate + CoA + ATP => (4Z,7Z,10Z,13Z,16Z)-docosapentaenoyl-CoA + diphosphate + AMP [cytoplasm]. Genes: Slc27a2 or Slc27a4 or Slc27a1 or Slc27a3 or Slc27a6 or Slc27a5
- Fatty-acid--CoA ligase (FACOAL2252): CoA + ATP + (7Z,10Z,13Z,16Z,19Z)-docosapentaenoate => (7Z,10Z,13Z,16Z,19Z)-docosapentaenoyl-CoA + diphosphate + AMP [cytoplasm]. Genes: Slc27a2 or Slc27a4 or Slc27a1 or Slc27a3 or Slc27a6 or Slc27a5
- Fatty-acid--CoA ligase (FACOAL244_1): CoA + tetracosatetraenoic acid n-6 + ATP => (9Z,12Z,15Z,18Z)-tetracosatetraenoyl-CoA + diphosphate + AMP + H(+) [cytoplasm]. Genes: Slc27a2 or Slc27a4 or Slc27a1 or Slc27a3 or Slc27a6 or Slc27a5
- Fatty-acid--CoA ligase (FACOAL245_1): CoA + (6Z,9Z,12Z,15Z,18Z)-tetracosapentaenoate + ATP => (6Z,9Z,12Z,15Z,18Z)-tetracosapentaenoyl-CoA + diphosphate + AMP [cytoplasm]. Genes: Slc27a2 or Slc27a4 or Slc27a1 or Slc27a3 or Slc27a6 or Slc27a5
- Fatty-acid--CoA ligase (FACOAL245_2): CoA + (9Z,12Z,15Z,18Z,21Z)-tetracosapentaenoate + ATP => (9Z,12Z,15Z,18Z,21Z)-tetracosapentaenoyl-CoA + diphosphate + AMP [cytoplasm]. Genes: Slc27a2 or Slc27a4 or Slc27a1 or Slc27a3 or Slc27a6 or Slc27a5
- Fatty-acid--CoA ligase (FACOAL246_1): CoA + Tetracosahexaenoic acid, n-3 + ATP => (6Z,9Z,12Z,15Z,18Z,21Z)-tetracosahexaenoyl-CoA + diphosphate + AMP [cytoplasm]. Genes: Slc27a2 or Slc27a4 or Slc27a1 or Slc27a3 or Slc27a6 or Slc27a5
- Complex II reaction for respiratory chain (FADH2ETC): FADH2 + ubiquinone-10 + 2 H(+) => ubiquinol-10 + FAD [mitochondrion]
